# FCGR1A
Organism: Homo sapiens
Evidence: text mining, prediction, high-throughput screens or automatic expansion of pathway diagrams; not curated as such by hand
Identifier: P12314
Protein name: High affinity immunoglobulin gamma Fc receptor I

Text-mined or predicted regulation:
STAT5A (Signal transducer and activator of transcription 5A) induces transcription of FCGR1A [ExTRI, TFactS, DoRothEA confidence D; PMID 10820245, 8695838, 8830676]
NFKB1 complex induces transcription of FCGR1A [ExTRI; PMID 16516295, 9748323]
NFKB1+NFKB2 complex induces transcription of FCGR1A [ExTRI; PMID 16516295, 9748323]
NFKB1+REL complex induces transcription of FCGR1A [ExTRI; PMID 16516295, 9748323]
NFKB1+RELA complex induces transcription of FCGR1A [ExTRI; PMID 16516295, 9748323]
NFKB1+RELB complex induces transcription of FCGR1A [ExTRI; PMID 16516295, 9748323]
NFKB2 complex induces transcription of FCGR1A [ExTRI; PMID 16516295, 9748323]
NFKB2+REL complex induces transcription of FCGR1A [ExTRI; PMID 16516295, 9748323]
NFKB2+RELA complex induces transcription of FCGR1A [ExTRI; PMID 16516295, 9748323]
NFKB2+RELB complex induces transcription of FCGR1A [ExTRI; PMID 16516295, 9748323]
REL complex induces transcription of FCGR1A [ExTRI; PMID 16516295, 9748323]
RELA complex induces transcription of FCGR1A [ExTRI; PMID 16516295, 9748323]
RELA+RELB complex induces transcription of FCGR1A [ExTRI; PMID 16516295, 9748323]
RELB complex induces transcription of FCGR1A [ExTRI; PMID 16516295, 9748323]
REL+RELA complex induces transcription of FCGR1A [ExTRI; PMID 16516295, 9748323]
REL+RELB complex induces transcription of FCGR1A [ExTRI; PMID 16516295, 9748323]
AR (Androgen receptor) induces transcription of FCGR1A [ExTRI; PMID 8695838]
HR (Lysine-specific demethylase hairless) induces transcription of FCGR1A [ExTRI; PMID 7565811]
NFKB1 (Nuclear factor NF-kappa-B p105 subunit) induces transcription of FCGR1A [ExTRI; PMID 9748323]
RELA (Transcription factor p65) induces transcription of FCGR1A [ExTRI; PMID 9748323]
TBP (TATA-box-binding protein) induces transcription of FCGR1A [ExTRI; PMID 12130529]
Transcription factors without a cited paper, each regulates transcription of FCGR1A: E2F1 [PAZAR, DoRothEA confidence D]